7-cyano-7-deazaguanine biosynthesis in Sphingomonas parva (ex Maeng et al. 2020)

Class: Purine metabolism. Proteins placed by automatic annotation (unreviewed entries).

Member: 7-carboxy-7-deazaguanine synthase (EC 4.3.99.3). Genes: queE (E2493_12675, A0A4Y8ZPA8)
  6-carboxy-5,6,7,8-tetrahydropterin + H(+) = 7-carboxy-7-carbaguanine + NH4(+) [RHEA:27974]
Member: 7-cyano-7-deazaguanine synthase (EC 6.3.4.20). Genes: queC (E2493_12670, A0A4Y8ZRC7)
  7-carboxy-7-carbaguanine + NH4(+) + 2 ATP = 7-cyano-7-carbaguanine + 2 AMP + 2 diphosphate + 2 H(+) [RHEA:27982]
